Fatty acid biosynthesis - Pseudonocardia autotrophica
KEGG pathway paut00061
Organism: Pseudonocardia autotrophica (Prokaryotes > Bacteria > Actinomycetota > Pseudonocardia)
Genes are placed on KEGG's reference pathway by orthology. The organism may not use every step.
Class: Metabolism > Lipid metabolism

[Fatty acid biosynthesis, initiation (module M00082, partly present)]
Step 1: Acetyl-CoA <=> Malonyl-CoA. ATP + Acetyl-CoA + HCO3- <=> ADP + Orthophosphate + Malonyl-CoA (R00742, EC 6.4.1.2). Catalysed by acetyl-CoA carboxylase, biotin carboxylase subunit: Pdca_34550; acetyl-CoA carboxylase biotin carboxyl carrier protein: Pdca_34560; acetyl-CoA/propionyl-CoA/long-chain acyl-CoA carboxylase, biotin carboxylase, biotin carboxyl carrier protein: Pdca_56850.
Step 2: Malonyl-CoA => Malonyl-[acyl-carrier protein]. Malonyl-CoA + Acyl-carrier protein <=> CoA + Malonyl-[acyl-carrier protein] (R01626, EC 2.3.1.39). Catalysed by [acyl-carrier-protein] S-malonyltransferase: Pdca_20620.
Step 3: From the substrate of step 1: Acetyl-CoA => Acetyl-[acyl-carrier protein]. Reaction R01624. No gene is listed for this step.
Step 4: Acetyl-[acyl-carrier protein] + Malonyl-[acyl-carrier protein] => Acetoacetyl-[acp]. Acetyl-[acyl-carrier protein] + Malonyl-[acyl-carrier protein] <=> Acetoacetyl-[acp] + CO2 + Acyl-carrier protein (R04355, EC 2.3.1.179). Catalysed by 3-oxoacyl-[acyl-carrier-protein] synthase II: fabF (Pdca_20590).
* Alternative to steps 3-4: Acetyl-CoA + Malonyl-[acyl-carrier protein] => Acetoacetyl-[acp]. Acetyl-CoA + Malonyl-[acyl-carrier protein] <=> Acetoacetyl-[acp] + CoA + CO2 (R10707, EC 2.3.1.180). Catalysed by 3-oxoacyl-[acyl-carrier-protein] synthase III: Pdca_14870, fabH (Pdca_20610), Pdca_26220, Pdca_26320.

[Further reactions]
* Acetoacetyl-[acp] <=> (3R)-3-Hydroxybutanoyl-[acyl-carrier protein]. (3R)-3-Hydroxybutanoyl-[acyl-carrier protein] + NADP+ <=> Acetoacetyl-[acp] + NADPH + H+ (R04533, EC 1.1.1.100). Catalysed by 3-oxoacyl-[acyl-carrier protein] reductase: Pdca_03710, Pdca_07740, Pdca_08170, fabG_2 (Pdca_08300), fabG_4 (Pdca_19350), fabG_5 (Pdca_25010), fabG_6 (Pdca_25130), Pdca_26420, Pdca_32750, Pdca_35380, Pdca_37160, Pdca_39730, Pdca_47730, Pdca_49040, Pdca_53840, fabG_12 (Pdca_64400).
* Butyryl-[acp] + Malonyl-[acyl-carrier protein] => 3-Oxohexanoyl-[acp]. Butyryl-[acp] + Malonyl-[acyl-carrier protein] <=> 3-Oxohexanoyl-[acp] + CO2 + Acyl-carrier protein (R04952, EC 2.3.1.179). Catalysed by 3-oxoacyl-[acyl-carrier-protein] synthase II: fabF.
* 3-Oxohexanoyl-[acp] <=> (3R)-3-Hydroxyhexanoyl-[acyl-carrier protein]. (3R)-3-Hydroxyhexanoyl-[acyl-carrier protein] + NADP+ <=> 3-Oxohexanoyl-[acp] + NADPH + H+ (R04953, EC 1.1.1.100). Catalysed by 3-oxoacyl-[acyl-carrier protein] reductase: Pdca_03710, Pdca_07740, Pdca_08170, fabG_2, fabG_4, fabG_5, fabG_6, Pdca_26420, Pdca_32750, Pdca_35380, Pdca_37160, Pdca_39730, Pdca_47730, Pdca_49040, Pdca_53840, fabG_12.
* Hexanoyl-[acp] + Malonyl-[acyl-carrier protein] => 3-Oxooctanoyl-[acp]. Hexanoyl-[acp] + Malonyl-[acyl-carrier protein] <=> 3-Oxooctanoyl-[acp] + CO2 + Acyl-carrier protein (R04957, EC 2.3.1.179). Catalysed by 3-oxoacyl-[acyl-carrier-protein] synthase II: fabF.
* 3-Oxooctanoyl-[acp] <=> (3R)-3-Hydroxyoctanoyl-[acyl-carrier protein]. (3R)-3-Hydroxyoctanoyl-[acyl-carrier protein] + NADP+ <=> 3-Oxooctanoyl-[acp] + NADPH + H+ (R04536, EC 1.1.1.100). Catalysed by 3-oxoacyl-[acyl-carrier protein] reductase: Pdca_03710, Pdca_07740, Pdca_08170, fabG_2, fabG_4, fabG_5, fabG_6, Pdca_26420, Pdca_32750, Pdca_35380, Pdca_37160, Pdca_39730, Pdca_47730, Pdca_49040, Pdca_53840, fabG_12.
* Octanoyl-[acp] + Malonyl-[acyl-carrier protein] => 3-Oxodecanoyl-[acp]. Octanoyl-[acp] + Malonyl-[acyl-carrier protein] <=> 3-Oxodecanoyl-[acp] + CO2 + Acyl-carrier protein (R04960, EC 2.3.1.179). Catalysed by 3-oxoacyl-[acyl-carrier-protein] synthase II: fabF.
* 3-Oxodecanoyl-[acp] <=> (3R)-3-Hydroxydecanoyl-[acyl-carrier protein]. (3R)-3-Hydroxydecanoyl-[acyl-carrier protein] + NADP+ <=> 3-Oxodecanoyl-[acp] + NADPH (R04534, EC 1.1.1.100). Catalysed by 3-oxoacyl-[acyl-carrier protein] reductase: Pdca_03710, Pdca_07740, Pdca_08170, fabG_2, fabG_4, fabG_5, fabG_6, Pdca_26420, Pdca_32750, Pdca_35380, Pdca_37160, Pdca_39730, Pdca_47730, Pdca_49040, Pdca_53840, fabG_12.
* Decanoyl-[acp] + Malonyl-[acyl-carrier protein] => 3-Oxododecanoyl-[acp]. Decanoyl-[acp] + Malonyl-[acyl-carrier protein] <=> 3-Oxododecanoyl-[acp] + CO2 + Acyl-carrier protein (R04963, EC 2.3.1.179). Catalysed by 3-oxoacyl-[acyl-carrier-protein] synthase II: fabF.
* 3-Oxododecanoyl-[acp] <=> (3R)-3-Hydroxydodecanoyl-[acyl-carrier protein]. (3R)-3-Hydroxydodecanoyl-[acyl-carrier protein] + NADP+ <=> 3-Oxododecanoyl-[acp] + NADPH + H+ (R04964, EC 1.1.1.100). Catalysed by 3-oxoacyl-[acyl-carrier protein] reductase: Pdca_03710, Pdca_07740, Pdca_08170, fabG_2, fabG_4, fabG_5, fabG_6, Pdca_26420, Pdca_32750, Pdca_35380, Pdca_37160, Pdca_39730, Pdca_47730, Pdca_49040, Pdca_53840, fabG_12.
* Dodecanoyl-[acyl-carrier protein] + Malonyl-[acyl-carrier protein] => 3-Oxotetradecanoyl-[acp]. Dodecanoyl-[acyl-carrier protein] + Malonyl-[acyl-carrier protein] <=> 3-Oxotetradecanoyl-[acp] + CO2 + Acyl-carrier protein (R04726, EC 2.3.1.179). Catalysed by 3-oxoacyl-[acyl-carrier-protein] synthase II: fabF.
* 3-Oxotetradecanoyl-[acp] <=> (3R)-3-Hydroxytetradecanoyl-[acyl-carrier protein]. (3R)-3-Hydroxytetradecanoyl-[acyl-carrier protein] + NADP+ <=> 3-Oxotetradecanoyl-[acp] + NADPH + H+ (R04566, EC 1.1.1.100). Catalysed by 3-oxoacyl-[acyl-carrier protein] reductase: Pdca_03710, Pdca_07740, Pdca_08170, fabG_2, fabG_4, fabG_5, fabG_6, Pdca_26420, Pdca_32750, Pdca_35380, Pdca_37160, Pdca_39730, Pdca_47730, Pdca_49040, Pdca_53840, fabG_12.
* Tetradecanoyl-[acp] + Malonyl-[acyl-carrier protein] => 3-Oxohexadecanoyl-[acp]. Tetradecanoyl-[acp] + Malonyl-[acyl-carrier protein] <=> 3-Oxohexadecanoyl-[acp] + CO2 + Acyl-carrier protein (R04968, EC 2.3.1.179). Catalysed by 3-oxoacyl-[acyl-carrier-protein] synthase II: fabF.
* 3-Oxohexadecanoyl-[acp] <=> (3R)-3-Hydroxypalmitoyl-[acyl-carrier protein]. (3R)-3-Hydroxypalmitoyl-[acyl-carrier protein] + NADP+ <=> 3-Oxohexadecanoyl-[acp] + NADPH + H+ (R04543, EC 1.1.1.100). Catalysed by 3-oxoacyl-[acyl-carrier protein] reductase: Pdca_03710, Pdca_07740, Pdca_08170, fabG_2, fabG_4, fabG_5, fabG_6, Pdca_26420, Pdca_32750, Pdca_35380, Pdca_37160, Pdca_39730, Pdca_47730, Pdca_49040, Pdca_53840, fabG_12.
* Hexadecanoic acid => Palmitoyl-CoA. ATP + Hexadecanoic acid + CoA <=> AMP + Palmitoyl-CoA + Diphosphate (R01280, EC 6.2.1.3). Catalysed by long-chain-fatty-acid---CoA ligase: Pdca_00250, Pdca_01550, Pdca_08510, Pdca_15060, fadD_1 (Pdca_20230), fadD_2 (Pdca_43350), fadD_3 (Pdca_60600), fadD_4 (Pdca_66820).
* Acyl-[acyl-carrier protein] + Malonyl-[acyl-carrier protein] => 3-Oxoacyl-[acyl-carrier protein]. Acyl-[acyl-carrier protein] + Malonyl-[acyl-carrier protein] <=> 3-Oxoacyl-[acyl-carrier protein] + CO2 + Acyl-carrier protein (R02768, EC 2.3.1.179). Catalysed by 3-oxoacyl-[acyl-carrier-protein] synthase II: fabF.
* 3-Oxoacyl-[acyl-carrier protein] <=> (3R)-3-Hydroxyacyl-[acyl-carrier protein]. (3R)-3-Hydroxyacyl-[acyl-carrier protein] + NADP+ <=> 3-Oxoacyl-[acyl-carrier protein] + NADPH + H+ (R02767, EC 1.1.1.100). Catalysed by 3-oxoacyl-[acyl-carrier protein] reductase: Pdca_03710, Pdca_07740, Pdca_08170, fabG_2, fabG_4, fabG_5, fabG_6, Pdca_26420, Pdca_32750, Pdca_35380, Pdca_37160, Pdca_39730, Pdca_47730, Pdca_49040, Pdca_53840, fabG_12.
* Hexadecanoyl-[acp] + Malonyl-[acyl-carrier protein] => 3-Oxostearoyl-[acp]. Hexadecanoyl-[acp] + Malonyl-[acyl-carrier protein] <=> 3-Oxostearoyl-[acp] + Acyl-carrier protein + CO2 (R07762, EC 2.3.1.179). Catalysed by 3-oxoacyl-[acyl-carrier-protein] synthase II: fabF.
* 3-Oxostearoyl-[acp] <=> (3R)-3-Hydroxyoctadecanoyl-[acyl-carrier protein]. 3-Oxostearoyl-[acp] + NADPH + H+ <=> (3R)-3-Hydroxyoctadecanoyl-[acyl-carrier protein] + NADP+ (R07763, EC 1.1.1.100). Catalysed by 3-oxoacyl-[acyl-carrier protein] reductase: Pdca_03710, Pdca_07740, Pdca_08170, fabG_2, fabG_4, fabG_5, fabG_6, Pdca_26420, Pdca_32750, Pdca_35380, Pdca_37160, Pdca_39730, Pdca_47730, Pdca_49040, Pdca_53840, fabG_12.
* Long-chain fatty acid => Long-chain acyl-CoA. ATP + Long-chain fatty acid + CoA <=> AMP + Diphosphate + Long-chain acyl-CoA (R00390, EC 6.2.1.3). Catalysed by long-chain-fatty-acid---CoA ligase: Pdca_00250, Pdca_01550, Pdca_08510, Pdca_15060, fadD_1, fadD_2, fadD_3, fadD_4.

[Other genes on the map]
* acpP (Pdca_20600): acyl carrier protein [K02078]

[Modules complete in this genome]
* beta-Oxidation, acyl-CoA synthesis (M00086)
